Coenzyme metabolism > molybdenum cofactor synthesis > molybdopterin synthesis > molybdopterin synthase complex
Galdieria sulphuraria, MapMan bin assignment (Mercator4 X4, Ensembl Plants 39)

Identifier: 7.1.2.2
Parent bin: Coenzyme metabolism > molybdenum cofactor synthesis > molybdopterin synthesis
Child terms with annotated genes: Coenzyme metabolism > molybdenum cofactor synthesis > molybdopterin synthesis > molybdopterin synthase complex > catalytic subunit (CNX6) (1)

Coenzyme metabolism > molybdenum cofactor synthesis > molybdopterin synthesis > molybdopterin synthase complex > catalytic subunit (CNX6) (1):
- Gasu_14210 (molybdenum cofactor biosynthesis protein E)
